L-methionine biosynthesis via salvage pathway in Caldisalinibacter kiritimatiensis

Class: Amino-acid biosynthesis. Proteins placed by automatic annotation (unreviewed entries).

Other members. Genes: L21TH_0645 (R1CRI8)
